Pathway: Cationic antimicrobial peptide (CAMP) resistance - Tolumonas auensis
KEGG pathway tau01503
Organism: Tolumonas auensis (Prokaryotes > Bacteria > other Gammaproteobacteria > Tolumonas)
The steps and any description are KEGG's general ones. This genome's genes are matched to them by orthology.
Class: Human Diseases > Drug resistance: antimicrobial

Cationic antimicrobial peptides (CAMPs) play an important role in host defense against microbial infection and are key components of the innate immune response. These are found among all classes of life ranging from prokaryotes to humans. In addition to the natural peptides, thousands of synthetic variants have been produced. CAMPs weaken the integrity of the bacterial inner and outer membranes and subsequently kill bacterial cells. On the other hand, bacteria have developed a number of mechanisms against CAMPs. These resistance mechanisms include decreased affinity to CAMPs by substitution of anionic cell surface constituents with cationic molecules; biosynthesis and crosslinking of cell envelope components; external trapping mechanisms that bind or neutralize the CAMPs by direct secretion of proteins, or the release of CAMPs binding molecules from the host cell surface; membrane efflux pumps; and production of peptidases.

Interactions and regulation (reference wiring, genes placed by orthology):
* Key: -> activation, -| inhibition, => induced expression, =| repressed expression, --- binding, -+- dissociation, ..> indirect effect, -/- lost interaction, ... state change.
* Tola_1917 [basR] => Tola_1849 [eptA]
* Tola_0867 [sapA] --- Tola_0866 [sapB]
* Tola_0864 [sapD] --- Tola_0866 [sapB]
* Tola_0863 [sapF] --- Tola_0865 [sapC]
* Tola_0354 [acrA]/Tola_1355 [acrA]/Tola_2907 [acrA] --- Tola_0353 [acrB]/Tola_2569 [acrB]/Tola_2908 [acrB]
* the complex of Tola_0354 [acrA]/Tola_1355 [acrA]/Tola_2907 [acrA] + Tola_0353 [acrB]/Tola_2569 [acrB]/Tola_2908 [acrB] --- Tola_0387 [tolC]
* Tola_2099 [lpxA] -> KDO2-lipid A

Genes:
* Tola_2099: UDP-N-acetylglucosamine acyltransferase [K00677; EC 2.3.1.129]
* Tola_2388: N-acetylmuramoyl-L-alanine amidase [K01448; EC 3.5.1.28]
* Tola_0354: efflux transporter, RND family, MFP subunit [K03585]
* Tola_1355: efflux transporter, RND family, MFP subunit [K03585]
* Tola_2907: efflux transporter, RND family, MFP subunit [K03585]
* Tola_3022: protein dithiol oxidoreductase (disulfide-forming) [K03673; EC 1.8.4.15]
* Tola_1849: lipid A ethanolaminephosphotransferase [K03760; EC 2.7.8.43]
* Tola_0797: peptidyl-prolyl cis-trans isomerase A (cyclophilin A) [K03767; EC 5.2.1.8]
* Tola_1917: two-component system, OmpR family, response regulator BasR [K07771]
* Tola_0387: type I secretion outer membrane protein, TolC family [K12340]
* Tola_0353: transporter, hydrophobe\/amphiphile efflux-1 (HAE1) family [K18138]
* Tola_2569: acriflavin resistance protein [K18138]
* Tola_2908: acriflavin resistance protein [K18138]
* Tola_0867: extracellular solute-binding protein family 5 [K19226]
* Tola_0866: binding-protein-dependent transport systems inner membrane component [K19227]
* Tola_0865: binding-protein-dependent transport systems inner membrane component [K19228]
* Tola_0864: oligopeptide\/dipeptide ABC transporter, ATPase subunit [K19229]
* Tola_0863: ABC transporter related [K19230]
